A KEGG organism pathway
Organism: Thermanaerosceptrum fracticalcis (Prokaryotes > Bacteria > Clostridia > Thermanaerosceptrum)
Genes are placed on KEGG's reference pathway by orthology. The organism may not use every step.

Genes
ffs (BR63_13700): signal recognition particle 4.5S RNA [K01983]
secA (BR63_11565): preprotein translocase subunit SecA [K03070; EC 7.4.2.8]
secD (BR63_02575): preprotein translocase subunit SecD [K03072]
secE (BR63_14760): preprotein translocase subunit SecE [K03073]
secF (BR63_02580): preprotein translocase subunit SecF [K03074]
secG (BR63_11385): preprotein translocase subunit SecG [K03075]
secY (BR63_14930): preprotein translocase subunit SecY [K03076]
lepB (BR63_06145): signal peptidase I [K03100; EC 3.4.21.89]
lepB (BR63_17685): signal peptidase I [K03100; EC 3.4.21.89]
lspA (BR63_06790): signal peptidase II [K03101; EC 3.4.23.36]
BR63_06185: signal recognition particle protein [K03106; EC 3.6.5.4]
ftsY (BR63_06215): fused signal recognition particle receptor [K03110]
tatA (BR63_10930): sec-independent protein translocase protein TatA [K03116]
tatA (BR63_16185): sec-independent protein translocase protein TatA [K03116]
tatC (BR63_05950): sec-independent protein translocase protein TatC [K03118]
tatC (BR63_10925): sec-independent protein translocase protein TatC [K03118]
tatC (BR63_10935): sec-independent protein translocase protein TatC [K03118]
yajC (BR63_02565): preprotein translocase subunit YajC [K03210]
yidC (BR63_13480): YidC/Oxa1 family membrane protein insertase [K03217]

Name of this pathway: Protein export - Thermanaerosceptrum fracticalcis
KEGG pathway tfr03060
Class: Genetic Information Processing > Folding, sorting and degradation
